# RNA polymerase - Serinicoccus hydrothermalis
KEGG pathway serj03020
Organism: Serinicoccus hydrothermalis (Prokaryotes > Bacteria > Actinomycetota > Serinicoccus)
The steps and any description are KEGG's general ones. This genome's genes are matched to them by orthology.
Class: Genetic Information Processing > Transcription

## Genes
SGUI_2892: DNA-directed RNA polymerase beta subunit [K03043; EC 2.7.7.6]
SGUI_2893: DNA-directed RNA polymerase beta' subunit [K03046; EC 2.7.7.6]
SGUI_2929: DNA-directed RNA polymerase alpha subunit [K03040; EC 2.7.7.6]
SGUI_0199: DNA-directed RNA polymerase omega subunit [K03060; EC 2.7.7.6]
